A KEGG organism pathway
Organism: Arsenophonus sp. aPb (Prokaryotes > Bacteria > Enterobacteria > Arsenophonus)
Derived from the reference map by orthology, which does not show that the pathway is active here.
Only part of this genome's gene assignments is listed here.

[Genes]
cysE (QE177_00445): serine O-acetyltransferase [K00640; EC 2.3.1.30]
wecA (QE177_00895): UDP-GlcNAc:undecaprenyl-phosphate/decaprenyl-phosphate GlcNAc-1-phosphate transferase [K02851; EC 2.7.8.33, 2.7.8.35]
wecG (QE177_00950): UDP-N-acetyl-D-mannosaminouronate:lipid I N-acetyl-D-mannosaminouronosyltransferase [K02852; EC 2.4.1.180]

The pathway described above: Exopolysaccharide biosynthesis - Arsenophonus sp. aPb
KEGG pathway arse00543
Class: Metabolism > Glycan biosynthesis and metabolism
